Coenzyme metabolism > chlorophyll metabolism > chlorophyll biosynthesis > Mg-protoporphyrin IX monomethylester cyclase complex > catalytic component CRD1
Oryza brachyantha, MapMan bin assignment (PLAZA 5.0)

Identifier: 7.13.1.3.1
Parent bin: Coenzyme metabolism > chlorophyll metabolism > chlorophyll biosynthesis > Mg-protoporphyrin IX monomethylester cyclase complex

Genes assigned to this bin (1):
- LOC102712668 (magnesium-protoporphyrin IX monomethyl ester [oxidative] cyclase, chloroplastic)
